Organism: Flavobacterium chungangense. Proteins placed by automatic annotation (unreviewed entries).

Sub-pathway: protein N(6)-(lipoyl)lysine from octanoyl-[acyl-carrier-protein]
Step 1 of 2: lipoyl(octanoyl) transferase (EC 2.3.1.181). Genes: lipB (FLACHUCJ7_04493, A0A6V6ZDH3)
  octanoyl-[ACP] + L-lysyl-[protein] = N(6)-octanoyl-L-lysyl-[protein] + holo-[ACP] + H(+) [RHEA:17665]
Step 2 of 2: lipoyl synthase (EC 2.8.1.8). Genes: lipA (FLACHUCJ7_03338, A0A6V6Z7A6)
  [[Fe-S] cluster scaffold protein carrying a second [4Fe-4S](2+) cluster] + N(6)-octanoyl-L-lysyl-[protein] + 2 oxidized [2Fe-2S]-[ferredoxin] + 2 S-adenosyl-L-methionine + 4 H(+) = [[Fe-S] cluster scaffold protein] + N(6)-[(R)-dihydrolipoyl]-L-lysyl-[protein] + 4 Fe(3+) + 2 hydrogen sulfide + 2 5'-deoxyadenosine + 2 L-methionine + 2 reduced [2Fe-2S]-[ferredoxin] [RHEA:16585]

Pathway: protein lipoylation via endogenous pathway (protein modification) in Flavobacterium chungangense.
